A KEGG organism pathway
Organism: Brachybacterium faecium (Prokaryotes > Bacteria > Actinomycetota > Brachybacterium)
Genes are placed on KEGG's reference pathway by orthology. The organism may not use every step.

## Reactions
- (3S,6R)-6-Isopropenyl-3-methyl-2-oxo-oxepanone => (5R)-6-Hydroxy-5-isopropenyl-2-methylhexanoate. (3S,6R)-6-Isopropenyl-3-methyl-2-oxo-oxepanone + H2O <=> (5R)-6-Hydroxy-5-isopropenyl-2-methylhexanoate (R06391, EC 3.1.1.83). Catalysed by epsilon-lactone hydrolase: Bfae_06530, Bfae_03170.
- (4R,7R)-4-Isopropenyl-7-methyl-2-oxo-oxepanone => (3R)-6-Hydroxy-3-isopropenyl-heptanoate. (4R,7R)-4-Isopropenyl-7-methyl-2-oxo-oxepanone + H2O <=> (3R)-6-Hydroxy-3-isopropenyl-heptanoate (R06390, EC 3.1.1.83). Catalysed by epsilon-lactone hydrolase: Bfae_06530, Bfae_03170.
- Perillyl aldehyde => Perillic acid. Perillyl aldehyde + H2O + NAD+ <=> Perillic acid + NADH + H+ (R06366, EC 1.2.1.3). Catalysed by aldehyde dehydrogenase (NAD+): Bfae_02560.
- (3S,6S)-6-Isopropenyl-3-methyl-2-oxo-oxepanone => (5S)-6-Hydroxy-5-isopropenyl-2-methylhexanoate. (3S,6S)-6-Isopropenyl-3-methyl-2-oxo-oxepanone + H2O <=> (5S)-6-Hydroxy-5-isopropenyl-2-methylhexanoate (R06393, EC 3.1.1.83). Catalysed by epsilon-lactone hydrolase: Bfae_06530, Bfae_03170.
- (4S,7R)-4-Isopropenyl-7-methyl-2-oxo-oxepanone => (3S)-6-Hydroxy-3-isopropenyl-heptanoate. (4S,7R)-4-Isopropenyl-7-methyl-2-oxo-oxepanone + H2O <=> (3S)-6-Hydroxy-3-isopropenyl-heptanoate (R06392, EC 3.1.1.83). Catalysed by epsilon-lactone hydrolase: Bfae_06530, Bfae_03170.

This pathway is Limonene and pinene degradation - Brachybacterium faecium.
KEGG pathway bfa00903
Class: Metabolism > Metabolism of terpenoids and polyketides
